A KEGG organism pathway
Organism: Methanobacterium ferruginis (Prokaryotes > Archaea > Methanobacteriota > Methanobacterium)
Projected from a reference pathway through KEGG orthologs, so not all of it need apply to this organism.
Only part of this genome's gene assignments is listed here.

Genes:
GCM10025860_18210: acetyl-CoA acetyltransferase [K00626; EC 2.3.1.9]
GCM10025860_09630: glutamine synthetase [K01915; EC 6.3.1.2]
GCM10025860_18470: glutamine synthetase [K01915; EC 6.3.1.2]
GCM10025860_00760: phosphate-binding protein [K02040]
GCM10025860_00870: phosphate-binding protein [K02040]
GCM10025860_00880: phosphate-binding protein [K02040]

The pathway described above: Two-component system - Methanobacterium ferruginis
KEGG pathway mfeg02020
Class: Environmental Information Processing > Signal transduction
